One subsystem of EMBL GEMs Melghirimyces thermohalophilus DSM 45514, a genome-scale metabolic model of Melghirimyces thermohalophilus DSM 45514: 13 reactions and 19 genes.
The model file names no subsystems; reactions are grouped by the subsystem or pathway that their identifiers have in BiGG, VMH, KEGG or MetaCyc, so a group may be only a fragment of its pathway.

1. Aspartate kinase, EC 2.7.2.4
   L-Aspartate + ATP <-> 4-Phospho-L-aspartate + ADP  (cytosol)
   Genes: WP_091566586.1 or WP_091567039.1

2. Aspartate-semialdehyde dehydrogenase, EC 1.2.1.11
   L-Aspartate 4-semialdehyde + NADP+ + Phosphate <-> 4-Phospho-L-aspartate + H+ + NADPH  (cytosol)
   Genes: WP_091566584.1

3. Homoserine dehydrogenase (NADPH), EC 1.1.1.3
   L-Homoserine + NADP+ <-> L-Aspartate 4-semialdehyde + H+ + NADPH  (cytosol)
   Genes: WP_091567075.1 or WP_091567541.1 or WP_091570189.1

4. Dihydrodipicolinate synthase
   L-Aspartate 4-semialdehyde + Pyruvate -> 2,3-Dihydrodipicolinate + H+ + 2 H2O  (cytosol)
   Genes: WP_091566588.1 or WP_091570959.1

5. Dihydrodipicolinate reductase (NADPH), EC 1.3.1.26
   2,3-Dihydrodipicolinate + H+ + NADPH -> NADP+ + 2,3,4,5-Tetrahydrodipicolinate  (cytosol)
   Genes: WP_091569214.1

6. Tetrahydrodipicolinate succinylase, EC 2.3.1.117
   H2O + Succinyl-CoA + 2,3,4,5-Tetrahydrodipicolinate -> CoA + N-Succinyl-2-L-amino-6-oxoheptanedioate  (cytosol)
   Genes: WP_091565842.1

7. Succinyldiaminopimelate transaminase, EC 2.6.1.17
   2-Oxoglutarate + N-Succinyl-LL-2,6-diaminoheptanedioate <-> L-Glutamate + N-Succinyl-2-L-amino-6-oxoheptanedioate  (cytosol)
   Genes: WP_091570171.1

8. Homoserine kinase, EC 2.7.1.39
   ATP + L-Homoserine -> ADP + H+ + O-Phospho-L-homoserine  (cytosol)
   Genes: WP_091566907.1 or WP_091567273.1

9. Threonine synthase, EC 4.2.3.1
   H2O + O-Phospho-L-homoserine -> Phosphate + L-Threonine  (cytosol)
   Genes: WP_091566909.1 or WP_091570281.1

10. Succinyl-diaminopimelate desuccinylase, EC 3.5.1.18
   H2O + N-Succinyl-LL-2,6-diaminoheptanedioate -> LL-2,6-Diaminoheptanedioate + Succinate  (cytosol)
   Genes: WP_091567811.1

11. Diaminopimelate epimerase, EC 5.1.1.7
   LL-2,6-Diaminoheptanedioate <-> Meso-2,6-Diaminoheptanedioate  (cytosol)
   Genes: WP_091565798.1

12. Diaminopimelate decarboxylase, EC 4.1.1.20
   Meso-2,6-Diaminoheptanedioate + H+ -> CO2 + L-Lysine  (cytosol)
   Genes: WP_091568387.1

13. Lysine decarboxylase, EC 4.1.1.18
   H+ + L-Lysine -> 1,5-Diaminopentane + CO2  (cytosol)
   Genes: WP_091571996.1

Genes: WP_091566584.1, WP_091566586.1, WP_091567039.1, WP_091568387.1, WP_091565798.1, WP_091569214.1, WP_091566588.1, WP_091570959.1, WP_091567075.1, WP_091567541.1, WP_091570189.1, WP_091566907.1, WP_091567273.1, WP_091571996.1, WP_091567811.1, WP_091570171.1, WP_091565842.1, WP_091566909.1, WP_091570281.1

Subsystem: Threonine and Lysine Metabolism